Clusters of the STRING functional association network
Organism: Cricetulus griseus
Each line gives the genes, then the name.

Slc29a3, I79_008089, Slc28a2, Slc29a2, I79_020270 -> Uridine transport
I79_001138, I79_012710, Slc46a2, I79_012723, Susd2 -> Mixed, incl. NIPSNAP, and AMOP domain
Bcl2l10, Btbd3, I79_001879, Tmbim4, Slc16a13, Slc25a11, Tmem53, I79_002905, Trabd2b, I79_002914, Ism2, Slc16a6, Serp1, Cpq, Tasp1, Tmub2, Ghitm, Tpst2, I79_014995, I79_015939, I79_018494, I79_018495, I79_018760, I79_019506, I79_019630, Iffo2, Sipa1, Slc5a2 -> Mostly uncharacterized, incl. Glucose:sodium symporter activity, and Protease TIKI1/2-like
Bcl2l10, Tmbim4, Slc25a11, Tmem53, I79_002914, Serp1, Cpq, Tmub2, Ghitm, Tpst2, I79_014995, I79_015939, I79_018760, I79_019630, Iffo2, Sipa1, Slc5a2 -> Mixed, incl. Bax inhibitor 1-related, and Glucose:sodium symporter activity
Tmbim4, Slc25a11, I79_002914, Ghitm, Slc5a2 -> Bax inhibitor 1-related, and Alpha-glucoside transport
Tmem53, Tmub2, Tpst2, Iffo2, Sipa1 -> Mixed, incl. Peptidyl-tyrosine sulfation, and Transmembrane and ubiquitin-like domain-containing protein 1/2
I79_012025, I79_012026, Ttc39c, Jmy, I79_017317 -> Mixed, incl. Otolith morphogenesis, and JMY/WHAMM, middle domain
Btbd3, Ism2, Slc16a6, Tasp1, I79_018494, I79_018495, I79_019506 -> Mixed, incl. Uncharacterized protein KIAA2026, and AMOP domain
Kcnk2, I79_000295, Mitf, Arl6ip5, Gk5, Ccnq, Tmem45b, Kcnk10, I79_001840, St6galnac3, Slc24a3, Slc24a2, Kcnk1, I79_002280, Kcnk3, Soga1, Znf703, Tmem9, C1ql2, Kcnk12, Hivep2, Kcnk18, I79_007212, Ndfip2, I79_009986, I79_010173, I79_010521, Kcnk15, Clic4, Mindy3, Tfe3, I79_012679, Clcn5, Slc24a5, I79_015333, Vwa7, Tfeb, I79_017234, Itfg1, Kcnk5, Kcnk16, Tmem9b, Mxra8, I79_018617, I79_019162, I79_019163, I79_020167, Kcnj13, I79_020666, I79_020667, Kcnk7, Enpp4, Zmat1, I79_024370, I79_024476, Ibsp, I79_025177, I79_025685 -> Mixed, incl. Two pore domain potassium channel, and Sodium/potassium/calcium exchanger
Kcnk2, I79_000295, Mitf, Kcnk10, I79_001840, St6galnac3, Slc24a3, Slc24a2, Kcnk1, I79_002280, Kcnk3, Soga1, Kcnk12, Hivep2, Kcnk18, I79_007212, I79_010521, Kcnk15, Clic4, Tfe3, I79_012679, Slc24a5, Tfeb, I79_017234, Itfg1, Kcnk5, Kcnk16, I79_018617, I79_019162, I79_019163, Kcnj13, I79_020666, Kcnk7, Zmat1, I79_024370 -> Mixed, incl. Two pore domain potassium channel, and Sodium/potassium/calcium exchanger
I79_000295, Mitf, I79_001840, St6galnac3, Slc24a3, Slc24a2, Soga1, Hivep2, I79_010521, Clic4, Tfe3, I79_012679, Slc24a5, Tfeb, I79_017234, Itfg1, I79_018617, I79_020666, Zmat1, I79_024370 -> Mixed, incl. Sodium/potassium/calcium exchanger, and Domain of unknown function (DUF3371)
I79_000295, Mitf, I79_001840, St6galnac3, Slc24a2, Hivep2, I79_010521, Clic4, Tfe3, Slc24a5, Tfeb, I79_017234, I79_018617, I79_020666, I79_024370 -> Mixed, incl. Domain of unknown function (DUF3371), and Sodium/potassium/calcium exchanger
Mitf, Slc24a2, I79_010521, Tfe3, Slc24a5, Tfeb, I79_017234, I79_018617, I79_020666, I79_024370 -> Domain of unknown function (DUF3371), and Sodium/potassium/calcium exchanger
Slc24a2, I79_010521, Slc24a5, I79_017234, I79_018617 -> Sodium/potassium/calcium exchanger, and Tyrosinase copper-binding domain
I79_000295, I79_001840, St6galnac3, Hivep2, Clic4 -> (alpha-N-acetylneuraminyl-2,3-beta-galactosyl-1,3)-N-acetyl-galactosaminide 6-alpha-sialyltransferase activity, and Intracellular chloride channel
Slc24a3, Soga1, I79_012679, Itfg1, Zmat1 -> Mixed, incl. Protein SOGA, and DENN domain-containing protein 5A/B
Kcnk2, Kcnk10, Kcnk1, I79_002280, Kcnk3, Kcnk12, Kcnk18, I79_007212, Kcnk15, Kcnk16, I79_019162, I79_019163, Kcnk7 -> Two pore domain potassium channel
Kcnk2, Kcnk10, Kcnk1, I79_002280, Kcnk12, I79_007212, Kcnk16 -> Tandem pore domain potassium channels
Kti12, Elp5, I79_003160, I79_003163, I79_003164, Dnajc24, I79_003166, I79_003167, Wdr7, Dph6, Elp1, I79_007115, Dph2, I79_011290, Eef2, I79_014103, Dph1, Ccdc115, Sergef, Dph3, I79_018899, Elp3, URM1, I79_023131, I79_025179 -> Mixed, incl. Synthesis of diphthamide-EEF2, and Elongator holoenzyme complex
Kti12, Elp5, I79_003167, Wdr7, Dph6, Elp1, I79_007115, Dph2, I79_011290, Eef2, I79_014103, Dph1, Ccdc115, Sergef, Dph3, I79_018899, Elp3, URM1, I79_023131, I79_025179 -> tRNA wobble uridine modification, and Synthesis of diphthamide-EEF2
Arl6ip5, Gk5, Ccnq, Tmem45b, Znf703, Tmem9, C1ql2, Ndfip2, I79_009986, I79_010173, Mindy3, Clcn5, I79_015333, Vwa7, Tmem9b, Mxra8, I79_020167, I79_020667, Enpp4, I79_024476, Ibsp, I79_025177, I79_025685 -> Mostly uncharacterized, incl. Hexose:proton symporter activity, and TMEM9
Gk5, Ccnq, Znf703, C1ql2, Ndfip2, I79_009986, I79_010173, Clcn5, I79_015333, Vwa7, Tmem9b, Mxra8, I79_020167, I79_020667, Enpp4, I79_024476, Ibsp -> Mixed, incl. Hexose:proton symporter activity, and Nucleotide diphosphatase activity
Gk5, Ccnq, Znf703, C1ql2, I79_009986, Vwa7, Tmem9b, Mxra8, I79_020167, I79_024476, Ibsp -> Mixed, incl. Hexose:proton symporter activity, and delta4-3-oxosteroid 5beta-reductase activity
Gk5, Ccnq, Znf703, Vwa7, Tmem9b -> Mixed, incl. TMEM9, and Glycerol kinase activity
Ndfip2, I79_010173, Clcn5, I79_015333, I79_020667, Enpp4 -> Mixed, incl. NRAMP family, and Basophil activation
Dph6, Dph2, Eef2, Dph1, Dph3, I79_025179 -> Peptidyl-diphthamide metabolic process
Arl6ip5, Tmem45b, Tmem9, Mindy3, I79_025685 -> Mixed, incl. Deubiquitinating enzyme MINDY-3/4, and Negative regulation of L-glutamate import across plasma membrane
Tmem43, Pm20d2, I79_000854, I79_002596, Pirt, I79_003543, Ccdc191, CgPICR_012251, Dixdc1, Smco3, Tmed1, Znf317, Znf449, Fbxo34, Endod1, CgPICR_010180, I79_006514, I79_006515, I79_010189, I79_012841, I79_013279, CgPICR_008116, Bex3, Tceal5, Tceal8, H671_xg20699, Gprasp2, Tasl, I79_015797, B3gnt9, Rtl5, I79_016866, I79_016870, Tmem140, Rnase10, Eddm3b, Rnase6, Myadm, I79_018337, Ccdc87, I79_019862, I79_020639, I79_021183, I79_021253, Knop1, I79_021571, Armcx3, I79_021573, Ccdc184, CgPICR_021517, Depp1, I79_022075, I79_022640, Rnf26, Gpr33, H671_3g10186, I79_025061 -> Mostly uncharacterized, incl. Brain expressed X-linked like family , and Armadillo-like
Tmem43, Pm20d2, I79_000854, I79_002596, Pirt, I79_003543, Ccdc191, CgPICR_012251, Dixdc1, Smco3, Tmed1, Znf317, Znf449, Fbxo34, Endod1, I79_010189, I79_012841, CgPICR_008116, Bex3, Tceal5, Tceal8, H671_xg20699, Gprasp2, Tasl, I79_016866, I79_016870, Tmem140, Rnase10, Eddm3b, Rnase6, I79_018337, I79_020639, I79_021183, Knop1, I79_021571, Armcx3, I79_021573, Ccdc184, CgPICR_021517, Depp1, I79_022075, I79_022640, Rnf26, H671_3g10186 -> Mixed, incl. Brain expressed X-linked like family , and Armadillo-like
Tmem43, I79_000854, I79_002596, Pirt, CgPICR_012251, Dixdc1, Smco3, Tmed1, Znf317, Znf449, Fbxo34, Endod1, I79_010189, CgPICR_008116, Bex3, Tceal5, Tceal8, H671_xg20699, Gprasp2, Tasl, I79_016866, I79_016870, Tmem140, Rnase10, Eddm3b, Rnase6, I79_018337, I79_020639, I79_021183, Knop1, I79_021571, Armcx3, I79_021573, CgPICR_021517, Depp1, I79_022075, Rnf26, H671_3g10186 -> Mixed, incl. Brain expressed X-linked like family , and Armadillo-like
Tmem43, I79_000854, I79_002596, CgPICR_012251, Dixdc1, Tmed1, Znf317, Znf449, Endod1, I79_010189, Bex3, Tceal5, Tceal8, H671_xg20699, Gprasp2, Tasl, I79_016866, I79_016870, Tmem140, Rnase10, Eddm3b, Rnase6, I79_018337, I79_020639, Knop1, I79_021571, Armcx3, I79_021573, CgPICR_021517, Depp1, I79_022075, Rnf26 -> Mixed, incl. Brain expressed X-linked like family , and Armadillo-like
I79_002596, CgPICR_012251, Dixdc1, Znf317, Znf449, Bex3, Tceal5, Tceal8, H671_xg20699, Gprasp2, Rnase10, I79_020639, Knop1, I79_021571, Armcx3, CgPICR_021517, I79_022075 -> Mixed, incl. Brain expressed X-linked like family , and Armadillo-like
I79_002596, Znf449, Bex3, Tceal5, Tceal8, Gprasp2, I79_020639, Knop1, I79_021571, Armcx3, I79_022075 -> Brain expressed X-linked like family , and Armadillo-like
Bex3, Tceal5, Tceal8, Armcx3, I79_022075 -> Brain expressed X-linked like family
Tmem43, I79_000854, Tmed1, Endod1, I79_010189, Tasl, I79_016866, I79_016870, Tmem140, Eddm3b, Rnase6, I79_018337, I79_021573, Depp1, Rnf26 -> Mixed, incl. Ribonuclease A, active site, and Protein localization to perinuclear region of cytoplasm
Tmem43, I79_000854, Tmed1, Endod1, Tasl, Rnase6, I79_018337, Rnf26 -> Mixed, incl. Protein localization to perinuclear region of cytoplasm, and Pancreatic ribonuclease
I79_010189, I79_016866, Tmem140, Eddm3b, Depp1 -> Mixed, incl. Ribonuclease A, active site, and Interferon alpha/beta/delta
Pirt, Smco3, Fbxo34, CgPICR_008116, I79_021183, H671_3g10186 -> Mixed, incl. F-box only protein 34/46, and Protein of unknown function DUF4533
Pm20d2, I79_003543, Ccdc191, I79_012841, Ccdc184, I79_022640 -> Mixed, incl. Bacterial exopeptidase dimerisation domain, and Leucine rich region
CgPICR_010180, I79_006514, I79_006515, I79_013279, I79_015797, B3gnt9, Rtl5, Myadm, Ccdc87, I79_021253, Gpr33 -> Mixed, incl. Myeloid-associated differentiation marker-like, and Positive regulation of fertilization
